L-tryptophan degradation via kynurenine pathway in Allosphingosinicella humi

Class: Amino-acid degradation. Proteins placed by automatic annotation (unreviewed entries).

Sub-pathway: L-kynurenine from L-tryptophan
Step 1 of 2: tryptophan 2,3-dioxygenase (EC 1.13.11.11). Genes: kynA (DF286_05415, A0A2U2J1Z7)
  L-tryptophan + O2 = N-formyl-L-kynurenine [RHEA:24536]
